AGORA2 Vibrio rotiferianus DAT722: Transport, periplasmatic (part 1 of 2)
Organism: Vibrio rotiferianus DAT722
306 reactions.

1. 1,5-Diaminopentane diffusion extracellular to periplasm (15DAPtex)
   1,5-Diaminopentane [extracellular space] ⇌ 1,5-Diaminopentane [periplasm]

2. Lysine/Cadaverine antiporter, periplasmatic (CADVtpp)
   1,5-Diaminopentane [cytosol] + H+ [periplasm] + L-lysine [periplasm] ⇌ 1,5-Diaminopentane [periplasm] + H+ [cytosol] + L-lysine [cytosol]

3. L-lysine transport out via proton antiport reversible, periplasmatic (LYSt3rpp)
   H+ [periplasm] + L-lysine [cytosol] ⇌ H+ [cytosol] + L-lysine [periplasm]

4. L-lysine diffusion extracellular to periplasm (LYS_Ltex)
   L-lysine [extracellular space] ⇌ L-lysine [periplasm]

5. L-lysine transport via ABC system, periplasmatic (LYSabcpp), EC 3.6.3.21
   ATP [cytosol] + H2O [cytosol] + L-lysine [periplasm] → ADP [cytosol] + H+ [cytosol] + L-lysine [cytosol] + phosphate [cytosol]

6. meso-2,6-Diaminoheptanedioate diffusion extracellular to periplasm (26DAP_Mtex)
   meso-2,6-Diaminoheptanedioate [extracellular space] ⇌ meso-2,6-Diaminoheptanedioate [periplasm]

7. meso-2,6-Diaminoheptanedioate transport via proton symport, reversible, periplasmatic (26DAPt2rpp)
   meso-2,6-Diaminoheptanedioate [periplasm] + H+ [periplasm] ⇌ meso-2,6-Diaminoheptanedioate [cytosol] + H+ [cytosol]

8. 2-Hydroxyphenylacetate diffusion extracellular to periplasm (2HYOXPLACtex)
   2-Hydroxyphenylacetate [extracellular space] ⇌ 2-Hydroxyphenylacetate [periplasm]

9. 2-Hydroxyphenylacetate transport in via proton symport reversible, periplasmatic (2HYOXPLACt2rpp)
   2-Hydroxyphenylacetate [periplasm] + H+ [periplasm] ⇌ 2-Hydroxyphenylacetate [cytosol] + H+ [cytosol]

10. acetaldehyde diffusion extracellular to periplasm (ACALDtex)
   Acetaldehyde [extracellular space] ⇌ Acetaldehyde [periplasm]

11. Acetaldehyde Reversible Transport, periplasmatic (ACALDtpp)
   Acetaldehyde [periplasm] ⇌ Acetaldehyde [cytosol]

12. N-acetyl-D-glucosamine diffusion extracellular to periplasm (ACGAMtex)
   N-acetyl-D-glucosamine [extracellular space] ⇌ N-acetyl-D-glucosamine [periplasm]

13. N-acetylglucosamine transport via proton symport irreversible, periplasmatic (ACGAMt2pp)
   N-acetyl-D-glucosamine [periplasm] + H+ [periplasm] → N-acetyl-D-glucosamine [cytosol] + H+ [cytosol]

14. N-Acetyl-D-glucosamine transport via PEP:Pyr PTS, periplasmatic (ACGAptspp)
   N-acetyl-D-glucosamine [periplasm] + Phosphoenolpyruvate [cytosol] → N-acetyl-D-glucosamine 6-phosphate(2-) [cytosol] + Pyruvate [cytosol]

15. acetate diffusion extracellular to periplasm (ACtex)
   Acetate [extracellular space] ⇌ Acetate [periplasm]

16. acetate transporter, periplasmatic (ACtrpp)
   Acetate [periplasm] ⇌ Acetate [cytosol]

17. Adenosine diffusion extracellular to periplasm (ADNtex)
   Adenosine [extracellular space] ⇌ Adenosine [periplasm]

18. Adenosine Transport Cnt3, periplasmatic (ADNCNT3tcpp)
   Adenosine [periplasm] + H+ [periplasm] ⇌ Adenosine [cytosol] + H+ [cytosol]

19. Adenosylcobalamin diffusion extracellular to periplasm (ADOCBLtex)
   Adenosylcobalamin [extracellular space] ⇌ Adenosylcobalamin [periplasm]

20. Adenosylcobalamin transport via ABC system, periplasmatic (ADOCBLabcpp)
   Adenosylcobalamin [periplasm] + ATP [cytosol] + H2O [cytosol] → Adenosylcobalamin [cytosol] + ADP [cytosol] + H+ [cytosol] + phosphate [cytosol]

21. L-alanyl-L-aspartate diffusion extracellular to periplasm (ALAASPtex)
   L-alanyl-L-aspartate [extracellular space] ⇌ L-alanyl-L-aspartate [periplasm]

22. L-alanyl-L-aspartate transport via ABC system, periplasmatic (ALAASPabcpp)
   L-alanyl-L-aspartate [periplasm] + ATP [cytosol] + H2O [cytosol] → ADP [cytosol] + L-alanyl-L-aspartate [cytosol] + H+ [cytosol] + phosphate [cytosol]

23. L-alanyl-L-glutamine diffusion extracellular to periplasm (ALAGLNtex)
   L-alanyl-L-glutamine [extracellular space] ⇌ L-alanyl-L-glutamine [periplasm]

24. L-alanyl-L-glutamine transport via ABC system, periplasmatic (ALAGLNabcpp)
   L-alanyl-L-glutamine [periplasm] + ATP [cytosol] + H2O [cytosol] → ADP [cytosol] + L-alanyl-L-glutamine [cytosol] + H+ [cytosol] + phosphate [cytosol]

25. L-alanyl-L-glutamate diffusion extracellular to periplasm (ALAGLUtex)
   L-alanyl-L-glutamate [extracellular space] ⇌ L-alanyl-L-glutamate [periplasm]

26. L-alanyl-L-glutamate transport via ABC system, periplasmatic (ALAGLUabcpp)
   L-alanyl-L-glutamate [periplasm] + ATP [cytosol] + H2O [cytosol] → ADP [cytosol] + L-alanyl-L-glutamate [cytosol] + H+ [cytosol] + phosphate [cytosol]

27. L-alanylglycine diffusion extracellular to periplasm (ALAGLYtex)
   L-alanylglycine [extracellular space] ⇌ L-alanylglycine [periplasm]

28. L-alanylglycine transport via ABC system, periplasmatic (ALAGLYabcpp)
   L-alanylglycine [periplasm] + ATP [cytosol] + H2O [cytosol] → ADP [cytosol] + L-alanylglycine [cytosol] + H+ [cytosol] + phosphate [cytosol]

29. L-alanyl-L-histidine diffusion extracellular to periplasm (ALAHIStex)
   L-alanyl-L-histidine [extracellular space] ⇌ L-alanyl-L-histidine [periplasm]

30. L-alanyl-L-histidine transport via ABC system, periplasmatic (ALAHISabcpp)
   L-alanyl-L-histidine [periplasm] + ATP [cytosol] + H2O [cytosol] → ADP [cytosol] + L-alanyl-L-histidine [cytosol] + H+ [cytosol] + phosphate [cytosol]

31. L-alanyl-L-leucine diffusion extracellular to periplasm (ALALEUtex)
   L-alanyl-L-leucine [extracellular space] ⇌ L-alanyl-L-leucine [periplasm]

32. L-alanyl-L-leucine transport via ABC system, periplasmatic (ALALEUabcpp)
   L-alanyl-L-leucine [periplasm] + ATP [cytosol] + H2O [cytosol] → ADP [cytosol] + L-alanyl-L-leucine [cytosol] + H+ [cytosol] + phosphate [cytosol]

33. L-alanyl-L-threonine diffusion extracellular to periplasm (ALATHRtex)
   L-alanyl-L-threonine [extracellular space] ⇌ L-alanyl-L-threonine [periplasm]

34. L-alanyl-L-threonine transport via ABC system, periplasmatic (ALATHRabcpp)
   L-alanyl-L-threonine [periplasm] + ATP [cytosol] + H2O [cytosol] → ADP [cytosol] + L-alanyl-L-threonine [cytosol] + H+ [cytosol] + phosphate [cytosol]

35. L-alanine diffusion extracellular to periplasm (ALA_Ltex)
   L-alanine [extracellular space] ⇌ L-alanine [periplasm]

36. L-Alanine Reversible Transport via Proton Symport, periplasmatic (ALAt2rpp)
   L-alanine [periplasm] + H+ [periplasm] ⇌ L-alanine [cytosol] + H+ [cytosol]

37. D-Arabinose diffusion extracellular to periplasm (ARAB_Dtex)
   D-Arabinose [extracellular space] ⇌ D-Arabinose [periplasm]

38. D-Arabinose transport via proton symport, periplasmatic (ARABDt2pp)
   D-Arabinose [periplasm] + H+ [periplasm] ⇌ D-Arabinose [cytosol] + H+ [cytosol]

39. L-arabinose diffusion extracellular to periplasm (ARAB_Ltex)
   L-arabinose [extracellular space] ⇌ L-arabinose [periplasm]

40. L-arabinose transport via ABC system, periplasmatic (ARBabcpp), EC 3.6.3.17
   L-arabinose [periplasm] + ATP [cytosol] + H2O [cytosol] → ADP [cytosol] + L-arabinose [cytosol] + H+ [cytosol] + phosphate [cytosol]

41. Arbutin diffusion extracellular to periplasm (ARBTtex)
   Arbutin [extracellular space] ⇌ Arbutin [periplasm]

42. arbutin transport via PEP:Pyr PTS, periplasmatic (ARBTptspp)
   Arbutin [periplasm] + Phosphoenolpyruvate [cytosol] → Arbutin 6-phosphate [cytosol] + Pyruvate [cytosol]

43. L-arginine diffusion extracellular to periplasm (ARG_Ltex)
   L-arginine [extracellular space] ⇌ L-arginine [periplasm]

44. L-arginine transport via ABC system, periplasmatic (ARGabcpp), EC 3.6.3.21
   L-arginine [periplasm] + ATP [cytosol] + H2O [cytosol] → ADP [cytosol] + L-arginine [cytosol] + H+ [cytosol] + phosphate [cytosol]

45. L-asparagine diffusion extracellular to periplasm (ASN_Ltex)
   L-asparagine [extracellular space] ⇌ L-asparagine [periplasm]

46. L-asparagine reversible transport via proton symport, periplasmatic (ASNt2rpp)
   L-asparagine [periplasm] + H+ [periplasm] ⇌ L-asparagine [cytosol] + H+ [cytosol]

47. L-aspartate diffusion extracellular to periplasm (ASP_Ltex)
   L-aspartate [extracellular space] ⇌ L-aspartate [periplasm]

48. L-aspartate transport via ABC system, periplasmatic (ASPabcpp), EC 3.6.3.21
   L-aspartate [periplasm] + ATP [cytosol] + H2O [cytosol] → ADP [cytosol] + L-aspartate [cytosol] + H+ [cytosol] + phosphate [cytosol]

49. L-asparate transport via proton symport (3 H), periplasmatic (ASPt2_3pp)
   L-aspartate [periplasm] + 3 H+ [periplasm] → L-aspartate [cytosol] + 3 H+ [cytosol]

50. L-aspartate transport in via proton symport, periplasmatic (ASPt2pp)
   L-aspartate [periplasm] + H+ [periplasm] → L-aspartate [cytosol] + H+ [cytosol]

51. chenodeoxycholate diffusion extracellular to periplasm (C02528tex)
   chenodeoxycholate [extracellular space] ⇌ chenodeoxycholate [periplasm]

52. calcium(2+) diffusion extracellular to periplasm (CA2tex), EC 3.6.3.8
   calcium(2+) [extracellular space] ⇌ calcium(2+) [periplasm]

53. Calcium transport via proton antiport, irreversible, periplasmatic (CAt4ipp)
   calcium(2+) [periplasm] + H+ [cytosol] → calcium(2+) [cytosol] + H+ [periplasm]

54. Cob(I)alamin diffusion extracellular to periplasm (CBL1tex)
   Cob(I)alamin [extracellular space] ⇌ Cob(I)alamin [periplasm]

55. Cob(1)alamin transport via ABC system, periplasmatic (CBL1abcpp), EC 3.6.3.33
   ATP [cytosol] + Cob(I)alamin [periplasm] + H2O [cytosol] → ADP [cytosol] + Cob(I)alamin [cytosol] + H+ [cytosol] + phosphate [cytosol]

56. Cob(II)alamin diffusion extracellular to periplasm (CBL2tex)
   Cob(II)alamin [extracellular space] ⇌ Cob(II)alamin [periplasm]

57. Cob(II)alamin transport via ABC system, periplasmatic (CBL2abcpp)
   ATP [cytosol] + Cob(II)alamin [periplasm] + H2O [cytosol] → ADP [cytosol] + Cob(II)alamin [cytosol] + H+ [cytosol] + phosphate [cytosol]

58. cadmium transport out via ABC system, periplasmatic (CD2abc1pp)
   ATP [cytosol] + Cadmium [cytosol] + H2O [cytosol] → ADP [cytosol] + Cadmium [periplasm] + H+ [cytosol] + phosphate [cytosol]

59. Cadmium diffusion extracellular to periplasm (CD2tex)
   Cadmium [extracellular space] ⇌ Cadmium [periplasm]

60. cellobiose diffusion extracellular to periplasm (CELLBtex)
   cellobiose [extracellular space] ⇌ cellobiose [periplasm]

61. cellobiose transport via PEPPyr PTS, periplasmatic (CELBptspp)
   cellobiose [periplasm] + Phosphoenolpyruvate [cytosol] → 6-Phospho-beta-D-glucosyl-(1,4)-D-glucose [cytosol] + Pyruvate [cytosol]

62. L-cysteinylglycine diffusion extracellular to periplasm (CGLYtex)
   L-cysteinylglycine [extracellular space] ⇌ L-cysteinylglycine [periplasm]

63. L-cysteinylglycine transport via ABC system, periplasmatic (CGLYabcpp)
   ATP [cytosol] + L-cysteinylglycine [periplasm] + H2O [cytosol] → ADP [cytosol] + L-cysteinylglycine [cytosol] + H+ [cytosol] + phosphate [cytosol]

64. Cholate diffusion extracellular to periplasm (CHOLATEtex)
   Cholate [extracellular space] ⇌ Cholate [periplasm]

65. Choline diffusion extracellular to periplasm (CHOLtex)
   Choline [extracellular space] ⇌ Choline [periplasm]

66. choline transport via proton symport, reversible, periplasmatic (CHLt2rpp)
   Choline [periplasm] + H+ [periplasm] ⇌ Choline [cytosol] + H+ [cytosol]

67. Citrate diffusion extracellular to periplasm (CITtex)
   Citrate [extracellular space] ⇌ Citrate [periplasm]

68. iron (III) dicitrate transport via ABC system, periplasmatic (FEDCabcpp)
   ATP [cytosol] + 2 Citrate [periplasm] + Fe3+ [periplasm] + H2O [cytosol] → ADP [cytosol] + 2 Citrate [cytosol] + Fe3+ [cytosol] + H+ [cytosol] + phosphate [cytosol]

69. Chloride diffusion extracellular to periplasm (CLtex)
   Chloride [extracellular space] ⇌ Chloride [periplasm]

70. Major Facilitator(MFS) TCDB:2.A.1.14.6, periplasmatic (r2137pp)
   Chloride [periplasm] ⇌ Chloride [cytosol]

71. carbon dioxide diffusion extracellular to periplasm (CO2tex)
   CO2 [extracellular space] ⇌ CO2 [periplasm]

72. CO2 Transporter via Diffusion, periplasmatic (CO2tpp)
   CO2 [periplasm] ⇌ CO2 [cytosol]

73. Co2+ diffusion extracellular to periplasm (COBALT2tex)
   Co2+ [extracellular space] ⇌ Co2+ [periplasm]

74. cobalt transport in/out via permease (no H+), periplasmatic (COBALTt5pp)
   Co2+ [cytosol] ⇌ Co2+ [periplasm]

75. cytosine diffusion extracellular to periplasm (CSNtex)
   cytosine [extracellular space] ⇌ cytosine [periplasm]

76. cytosine transport in via proton symport, periplasmatic (CSNt2pp)
   cytosine [periplasm] + H+ [periplasm] → cytosine [cytosol] + H+ [cytosol]

77. Cu2+ diffusion extracellular to periplasm (CU2tex)
   Cu2+ [extracellular space] ⇌ Cu2+ [periplasm]

78. Copper transport via ABC system, periplasmatic (Cuabcpp)
   ATP [cytosol] + Cu2+ [periplasm] + H2O [cytosol] → ADP [cytosol] + Cu2+ [cytosol] + H+ [cytosol] + phosphate [cytosol]

79. Copper export via ATPase, periplasmatic (Cut1pp)
   ATP [cytosol] + Cu2+ [cytosol] + H2O [cytosol] → ADP [cytosol] + Cu2+ [periplasm] + H+ [cytosol] + phosphate [cytosol]

80. Cytidine diffusion extracellular to periplasm (CYTDtex)
   Cytidine [extracellular space] ⇌ Cytidine [periplasm]

81. Cytidine Transport in via Proton Symport, Reversible, periplasmatic (CYTDt2rpp)
   Cytidine [periplasm] + H+ [periplasm] ⇌ Cytidine [cytosol] + H+ [cytosol]

82. 2-deoxyadenosine diffusion extracellular to periplasm (DAD_2tex)
   2-deoxyadenosine [extracellular space] ⇌ 2-deoxyadenosine [periplasm]

83. deoxyadenosine transport in via proton symport reversible, periplasmatic (DADNt2rpp)
   2-deoxyadenosine [periplasm] + H+ [periplasm] ⇌ 2-deoxyadenosine [cytosol] + H+ [cytosol]

84. Deoxycytidine diffusion extracellular to periplasm (DCYTtex)
   Deoxycytidine [extracellular space] ⇌ Deoxycytidine [periplasm]

85. deoxycytidine transport in via proton symport reversible, periplasmatic (DCYTt2rpp)
   Deoxycytidine [periplasm] + H+ [periplasm] ⇌ Deoxycytidine [cytosol] + H+ [cytosol]

86. Dextrin diffusion extracellular to periplasm (DEXTRINtex)
   Dextrin [extracellular space] ⇌ Dextrin [periplasm]

87. Dextrin uptake via ABC transporter, periplasmatic (DEXTRINabcpp)
   ATP [cytosol] + Dextrin [periplasm] + H2O [cytosol] → ADP [cytosol] + Dextrin [cytosol] + H+ [cytosol] + phosphate [cytosol]

88. glycochenodeoxycholate diffusion extracellular to periplasm (DGCHOLtex)
   glycochenodeoxycholate [extracellular space] ⇌ glycochenodeoxycholate [periplasm]

89. Deoxyguanosine diffusion extracellular to periplasm (DGSNtex)
   Deoxyguanosine [extracellular space] ⇌ Deoxyguanosine [periplasm]

90. deoxyguanosine transport in via proton symport, periplasmatic (DGSNt2pp)
   Deoxyguanosine [periplasm] + H+ [periplasm] → Deoxyguanosine [cytosol] + H+ [cytosol]

91. Deoxyinosine diffusion extracellular to periplasm (DINtex)
   Deoxyinosine [extracellular space] ⇌ Deoxyinosine [periplasm]

92. deoxyinosine transport in via proton symport, periplasmatic (DINSt2pp)
   Deoxyinosine [periplasm] + H+ [periplasm] → Deoxyinosine [cytosol] + H+ [cytosol]

93. 2-deoxy-D-ribose diffusion extracellular to periplasm (DRIBtex)
   2-deoxy-D-ribose [extracellular space] ⇌ 2-deoxy-D-ribose [periplasm]

94. Deoxyribose transport via ABC system, periplasmatic (DRIBabcpp)
   ATP [cytosol] + 2-deoxy-D-ribose [periplasm] + H2O [cytosol] → ADP [cytosol] + 2-deoxy-D-ribose [cytosol] + H+ [cytosol] + phosphate [cytosol]

95. Deoxyuridine diffusion extracellular to periplasm (DURItex)
   Deoxyuridine [extracellular space] ⇌ Deoxyuridine [periplasm]

96. deoxyuridine transport in via proton symport, periplasmatic (DURIt2pp)
   Deoxyuridine [periplasm] + H+ [periplasm] → Deoxyuridine [cytosol] + H+ [cytosol]

97. ethanol diffusion extracellular to periplasm (ETOHtex)
   Ethanol [extracellular space] ⇌ Ethanol [periplasm]

98. ethanol reversible transport via proton symport, periplasmatic (ETOHt2rpp)
   Ethanol [periplasm] + H+ [periplasm] ⇌ Ethanol [cytosol] + H+ [cytosol]

99. Fe2+ diffusion extracellular to periplasm (FE2tex)
   Fe2+ [extracellular space] ⇌ Fe2+ [periplasm]

100. iron (II) transport via ABC system, periplasmatic (FE2abcpp)
   ATP [cytosol] + Fe2+ [periplasm] + H2O [cytosol] → ADP [cytosol] + Fe2+ [cytosol] + H+ [cytosol] + phosphate [cytosol]

101. Fe3+ diffusion extracellular to periplasm (FE3tex)
   Fe3+ [extracellular space] ⇌ Fe3+ [periplasm]

102. iron (III) transport via ABC system, periplasmatic (FE3abcpp), EC 3.6.3.30
   ATP [cytosol] + Fe3+ [periplasm] + H2O [cytosol] → ADP [cytosol] + Fe3+ [cytosol] + H+ [cytosol] + phosphate [cytosol]

103. Ferrichrome diffusion extracellular to periplasm (FECRMtex)
   Ferrichrome [extracellular space] ⇌ Ferrichrome [periplasm]

104. Ferrichrome transport via ABC module, periplasmatic (FECRMabcpp), EC 3.6.3.34
   ATP [cytosol] + Ferrichrome [periplasm] + H2O [cytosol] → ADP [cytosol] + Ferrichrome [cytosol] + H+ [cytosol] + phosphate [cytosol]

105. Formate diffusion extracellular to periplasm (FORtex)
   Formate [extracellular space] ⇌ Formate [periplasm]

106. formate transport in via proton symport, periplasmatic (FORt2rpp)
   Formate [periplasm] + H+ [periplasm] ⇌ Formate [cytosol] + H+ [cytosol]

107. D-Fructose diffusion extracellular to periplasm (FRUtex)
   D-Fructose [extracellular space] ⇌ D-Fructose [periplasm]

108. D-fructose transport via PEP:Pyr PTS, periplasmatic (FRUptspp)
   D-Fructose [periplasm] + Phosphoenolpyruvate [cytosol] → D-Fructose 1-phosphate [cytosol] + Pyruvate [cytosol]

109. L-Fucose 1-phosphate diffusion extracellular to periplasm (FUC1P_Ltex)
   L-Fucose 1-phosphate [extracellular space] ⇌ L-Fucose 1-phosphate [periplasm]

110. Fucose 1-phosphate transport via phosphate antiport, periplasmatic (F1PPtpp)
   L-Fucose 1-phosphate [periplasm] + 2 phosphate [cytosol] ⇌ L-Fucose 1-phosphate [cytosol] + 2 phosphate [periplasm]

111. Fumarate diffusion extracellular to periplasm (FUMtex)
   Fumarate [extracellular space] ⇌ Fumarate [periplasm]

112. fumarate reversible transport via symport, periplasmatic (FUMt2rpp)
   Fumarate [periplasm] + H+ [periplasm] ⇌ Fumarate [cytosol] + H+ [cytosol]

113. D-Glucose 6-phosphate diffusion extracellular to periplasm (G6Ptex)
   D-Glucose 6-phosphate [extracellular space] ⇌ D-Glucose 6-phosphate [periplasm]

114. Glucose-6-phosphate transport via phosphate antiport, periplasmatic (G6Pt6_2pp)
   D-Glucose 6-phosphate [periplasm] + 2 phosphate [cytosol] → D-Glucose 6-phosphate [cytosol] + 2 phosphate [periplasm]

115. galactitol diffusion extracellular to periplasm (GALTtex)
   galactitol [extracellular space] ⇌ galactitol [periplasm]

116. Galactitol transport via PEP:Pyr PTS, periplasmatic (GALTptspp)
   galactitol [periplasm] + Phosphoenolpyruvate [cytosol] → Galactitol 1-phosphate [cytosol] + Pyruvate [cytosol]

117. D-Galactose diffusion extracellular to periplasm (GALtex)
   D-Galactose [extracellular space] ⇌ D-Galactose [periplasm]

118. D-galactose transport via ABC system, periplasmatic (GALabcpp), EC 3.6.3.17
   ATP [cytosol] + D-Galactose [periplasm] + H2O [cytosol] → ADP [cytosol] + D-Galactose [cytosol] + H+ [cytosol] + phosphate [cytosol]

119. D-Glucosamine diffusion extracellular to periplasm (GAMtex)
   D-Glucosamine [extracellular space] ⇌ D-Glucosamine [periplasm]

120. D-glucosamine transport via PEP:Pyr PTS, periplasmatic (GAMptspp)
   D-Glucosamine [periplasm] + Phosphoenolpyruvate [cytosol] → D-Glucosamine 6-phosphate [cytosol] + Pyruvate [cytosol]

121. glycolaldehyde diffusion extracellular to periplasm (GCALDtex)
   glycolaldehyde [extracellular space] ⇌ glycolaldehyde [periplasm]

122. Glycoaldehydye reversible transport, periplasmatic (GCALDtpp)
   glycolaldehyde [periplasm] ⇌ glycolaldehyde [cytosol]

123. Glycocholate diffusion extracellular to periplasm (GCHOLAtex)
   glycocholate [extracellular space] ⇌ glycocholate [periplasm]

124. D-gluconate diffusion extracellular to periplasm (GLCNtex)
   D-gluconate [extracellular space] ⇌ D-gluconate [periplasm]

125. D-gluconate transport via proton symport, reversible, periplasmatic (GLCNt2rpp)
   D-gluconate [periplasm] + H+ [periplasm] ⇌ D-gluconate [cytosol] + H+ [cytosol]

126. D-glucuronate diffusion extracellular to periplasm (GLCURtex)
   D-glucuronate [extracellular space] ⇌ D-glucuronate [periplasm]

127. glucuronate transport in via proton symport, periplasmatic (GLCURt2rpp)
   D-glucuronate [periplasm] + H+ [periplasm] ⇌ D-glucuronate [cytosol] + H+ [cytosol]

128. D-glucose diffusion extracellular to periplasm (GLC_Dtex)
   D-glucose [extracellular space] ⇌ D-glucose [periplasm]

129. D-glucose transport via ABC system, periplasmatic (GLCabcpp), EC 3.6.3.17
   ATP [cytosol] + D-glucose [periplasm] + H2O [cytosol] → ADP [cytosol] + D-glucose [cytosol] + H+ [cytosol] + phosphate [cytosol]

130. D-glucose transport via PEP:Pyr PTS, periplasmatic (GLCptspp)
   D-glucose [periplasm] + Phosphoenolpyruvate [cytosol] → D-Glucose 6-phosphate [cytosol] + Pyruvate [cytosol]

131. L-glutamate diffusion extracellular to periplasm (GLU_Ltex)
   L-glutamate [extracellular space] ⇌ L-glutamate [periplasm]

132. L-glutamate transport via ABC system, periplasmatic (GLUabcpp), EC 3.6.3.21
   ATP [cytosol] + L-glutamate [periplasm] + H2O [cytosol] → ADP [cytosol] + L-glutamate [cytosol] + H+ [cytosol] + phosphate [cytosol]

133. L-glutamate transport via proton symport, reversible, periplasmatic (GLUt2rpp)
   L-glutamate [periplasm] + H+ [periplasm] ⇌ L-glutamate [cytosol] + H+ [cytosol]

134. Major Facilitator (Mfs) Tcdb:2.A.18.6.3, periplasmatic (r1144pp)
   L-glutamate [periplasm] + Sodium [periplasm] → L-glutamate [cytosol] + Sodium [cytosol]

135. Glycyl-L-asparagine diffusion extracellular to periplasm (GLYASNtex)
   Glycyl-L-asparagine [extracellular space] ⇌ Glycyl-L-asparagine [periplasm]

136. Glycyl-L-asparagine transport via ABC system, periplasmatic (GLYASNabcpp)
   ATP [cytosol] + Glycyl-L-asparagine [periplasm] + H2O [cytosol] → ADP [cytosol] + Glycyl-L-asparagine [cytosol] + H+ [cytosol] + phosphate [cytosol]

137. Glycyl-L-aspartate diffusion extracellular to periplasm (GLYASPtex)
   Glycyl-L-aspartate [extracellular space] ⇌ Glycyl-L-aspartate [periplasm]

138. Glycyl-L-aspartate transport via ABC system, periplasmatic (GLYASPabcpp)
   ATP [cytosol] + Glycyl-L-aspartate [periplasm] + H2O [cytosol] → ADP [cytosol] + Glycyl-L-aspartate [cytosol] + H+ [cytosol] + phosphate [cytosol]

139. glycine betaine diffusion extracellular to periplasm (GLYBtex)
   glycine betaine [extracellular space] ⇌ glycine betaine [periplasm]

140. Glycine betaine transport via ABC system, periplasmatic (GLYBabcpp)
   ATP [cytosol] + glycine betaine [periplasm] + H2O [cytosol] → ADP [cytosol] + glycine betaine [cytosol] + H+ [cytosol] + phosphate [cytosol]

141. Glycine betaine transport via proton symport, reversible, periplasmatic (GLYBt2rpp)
   glycine betaine [periplasm] + H+ [periplasm] ⇌ glycine betaine [cytosol] + H+ [cytosol]

142. Glycerol 3-phosphate diffusion extracellular to periplasm (GLYC3Ptex)
   Glycerol 3-phosphate [extracellular space] ⇌ Glycerol 3-phosphate [periplasm]

143. glycerol-3-phosphate transport in via proton symport irreversible, periplasmatic (GLYC3Ptipp)
   Glycerol 3-phosphate [periplasm] + H+ [periplasm] → Glycerol 3-phosphate [cytosol] + H+ [cytosol]

144. Gly-Cys diffusion extracellular to periplasm (GLYCYStex)
   Gly-Cys [extracellular space] ⇌ Gly-Cys [periplasm]

145. Gly-Cys ABC transporter, periplasmatic (GLYCYSabcpp)
   ATP [cytosol] + Gly-Cys [periplasm] + H2O [cytosol] → ADP [cytosol] + Gly-Cys [cytosol] + H+ [cytosol] + phosphate [cytosol]

146. Glycerol diffusion extracellular to periplasm (GLYCtex)
   Glycerol [extracellular space] ⇌ Glycerol [periplasm]

147. Glycerol Transport via Channel, periplasmatic (GLYCtpp)
   Glycerol [cytosol] ⇌ Glycerol [periplasm]

148. Glycyl-L-glutamine diffusion extracellular to periplasm (GLYGLNtex)
   Glycyl-L-glutamine [extracellular space] ⇌ Glycyl-L-glutamine [periplasm]

149. Glycyl-L-glutamine transport via ABC system, periplasmatic (GLYGLNabcpp)
   ATP [cytosol] + Glycyl-L-glutamine [periplasm] + H2O [cytosol] → ADP [cytosol] + Glycyl-L-glutamine [cytosol] + H+ [cytosol] + phosphate [cytosol]

150. Glycyl-L-glutamate diffusion extracellular to periplasm (GLYGLUtex)
   Glycyl-L-glutamate [extracellular space] ⇌ Glycyl-L-glutamate [periplasm]

151. Glycyl-L-glutamate transport via ABC system, periplasmatic (GLYGLUabcpp)
   ATP [cytosol] + Glycyl-L-glutamate [periplasm] + H2O [cytosol] → ADP [cytosol] + Glycyl-L-glutamate [cytosol] + H+ [cytosol] + phosphate [cytosol]

152. glycogen, structure 2 (glycogenin-1,6-{7[1,4-Glc], 4[1,4-Glc]}) diffusion extracellular to periplasm (GLYGN2tex)
   glycogen, structure 2 (glycogenin-1,6-{7[1,4-Glc], 4[1,4-Glc]}) [extracellular space] ⇌ glycogen, structure 2 (glycogenin-1,6-{7[1,4-Glc], 4[1,4-Glc]}) [periplasm]